Organism: Martinezella hainanensis. Proteins placed by automatic annotation (unreviewed entries).

Member: anhydro-N-acetylmuramic acid kinase (EC 2.7.1.170). Genes: anmK (GA0061100_105237, A0A1C3VBD0)
  1,6-anhydro-N-acetyl-beta-muramate + ATP + H2O = N-acetyl-D-muramate 6-phosphate + ADP + H(+) [RHEA:24952]
Member: N-acetylmuramic acid 6-phosphate etherase (EC 4.2.1.126). Genes: murQ (GA0061100_105231, A0A1C3VC67)
  N-acetyl-D-muramate 6-phosphate + H2O = N-acetyl-D-glucosamine 6-phosphate + (R)-lactate [RHEA:26410]

Pathway: peptidoglycan recycling (cell wall biogenesis) in Martinezella hainanensis.
